Alternate Carbon Metabolism in Marinilabilia salmonicolor JCM 21150
Subsystem of EMBL GEMs Marinilabilia salmonicolor JCM 21150, a genome-scale metabolic model of Marinilabilia salmonicolor JCM 21150. It holds 78 reactions and 69 genes.
The model file names no subsystems; reactions are grouped by the subsystem or pathway that their identifiers have in BiGG, VMH, KEGG or MetaCyc, so a group may be only a fragment of its pathway.

reaction | equation | compartment | EC | gene rule | PMID
5-dehydro-D-gluconate reductase | 5-Dehydro-D-gluconate + H+ + Nicotinamide adenine dinucleotide phosphate - reduced ⇌ D-Gluconate + Nicotinamide adenine dinucleotide phosphate | cytosol | 1.1.1.69 | WP_010664752.1 | -
Arabinose-5-phosphate isomerase | D-Ribulose 5-phosphate ⇌ D-Arabinose 5-phosphate | cytosol | 5.3.1.13 | WP_010664323.1 | -
N-acetylmuramate 6-phosphate hydrolase | N-acetylmuramate 6-phosphate + H2O → N-Acetyl-D-glucosamine 6-phosphate + D-Lactate | cytosol | 4.2.1.126 | WP_010665650.1 | -
N-acetylglucosamine-6-phosphate deacetylase | N-Acetyl-D-glucosamine 6-phosphate + H2O → Acetate + D-Glucosamine 6-phosphate | cytosol | 3.5.1.25 | WP_010662331.1 or WP_010664667.1 | -
Glucosamine-6-phosphate deaminase | D-Glucosamine 6-phosphate + H2O → D-Fructose 6-phosphate + Ammonium | cytosol | 3.5.99.6 | WP_010664887.1 or WP_010665123.1 | -
Mannose-6-phosphate isomerase | D-Mannose 6-phosphate ⇌ D-Fructose 6-phosphate | cytosol | 5.3.1.8 | WP_010664473.1 | -
N-Acetylneuraminate lyase | N-Acetylneuraminate → N-Acetyl-D-mannosamine + Pyruvate | cytosol | 4.1.3.3 | WP_010665286.1 | -
Alcohol dehydrogenase (methanol) | Methanol + Nicotinamide adenine dinucleotide ⇌ Formaldehyde + H+ + Nicotinamide adenine dinucleotide - reduced | cytosol | 1.1.1.244 | WP_010664452.1 | -
Altronate hydrolase | D-Altronate → 2-Dehydro-3-deoxy-D-gluconate + H2O | cytosol | 4.2.1.7 | WP_010663427.1 | -
2-dehydro-3-deoxygluconokinase | 2-Dehydro-3-deoxy-D-gluconate + ATP → 2-Dehydro-3-deoxy-D-gluconate 6-phosphate + ADP + H+ | cytosol | 2.7.1.45 | WP_010664748.1 | -
L-fucose isomerase | D Arabinose ⇌ D-Ribulose | cytosol | 5.3.1.3 | WP_036162818.1 | -
L-arabinose isomerase | L-Arabinose ⇌ L-Ribulose | cytosol | 5.3.1.4 | WP_010663062.1 | -
L-ribulokinase (L-ribulose) | ATP + L-Ribulose → ADP + H+ + L-Ribulose 5-phosphate | cytosol | 2.7.1.16 | WP_010663059.1 | -
L-ribulose-phosphate 4-epimerase | L-Ribulose 5-phosphate ⇌ D-Xylulose 5-phosphate | cytosol | 5.1.3.4 | WP_010663060.1 | -
Arginine deiminase | L-Arginine + H2O → L-Citrulline + Ammonium | cytosol | 3.5.3.6 | WP_010663564.1 | -
Cytidine hydrolase | Cytidine + H2O → Cytosine + D-Ribose | cytosol | 3.2.2.8 | - | -
Ribokinase | ATP + D-Ribose → ADP + H+ + Alpha-D-Ribose 5-phosphate | cytosol | 2.7.1.15 | WP_010662356.1 or WP_010662440.1 | -
Glycerol-3-phosphate dehydrogenase (NADP) | Glycerol 3-phosphate + Nicotinamide adenine dinucleotide phosphate ⇌ Dihydroxyacetone phosphate + H+ + Nicotinamide adenine dinucleotide phosphate - reduced | cytosol | 1.1.1.94 | WP_010663397.1 | -
Alkaline phosphatase | Dihydroxyacetone phosphate + H2O → Dihydroxyacetone + Phosphate | cytosol | 3.1.3.2 | WP_010664445.1 | -
Tagatose-bisphosphate aldolase | D-Tagatose 1,6-biphosphate ⇌ Dihydroxyacetone phosphate + Glyceraldehyde 3-phosphate | cytosol | 4.1.2.40 | - | -
A-galactosidase (melibiose) | H2O + Melibiose → D-Galactose + D-Glucose | cytosol | 3.2.1.22 | WP_010663040.1 | -
Galactokinase | ATP + D-Galactose ⇌ ADP + Alpha-D-Galactose 1-phosphate + H+ | cytosol | 2.7.1.6 | WP_010662591.1 or WP_010664246.1 | -
UDPglucose--hexose-1-phosphate uridylyltransferase | Alpha-D-Galactose 1-phosphate + UDPglucose ⇌ D-Glucose 1-phosphate + UDPgalactose | cytosol | 2.7.7.12 | WP_010662590.1 | -
Phosphoglucomutase | D-Glucose 1-phosphate ⇌ D-Glucose 6-phosphate | cytosol | 5.4.2.5 | WP_010662450.1 or WP_010664319.1 or WP_010664983.1 | -
Alpha,alpha-trehalose-phosphate synthase (UDP-forming) | D-Glucose 6-phosphate + UDPglucose → H+ + Alpha,alpha'-Trehalose 6-phosphate + UDP | cytosol | 2.4.1.15 | - | -
Trehalose-6-phosphate hydrolase | H2O + Alpha,alpha'-Trehalose 6-phosphate → D-Glucose 6-phosphate + D-Glucose | cytosol | 3.2.1.93 | WP_010663557.1 | -
Xylose isomerase | D-Glucose ⇌ D-Fructose | cytosol | 5.3.1.5 | WP_010664371.1 | -
Hexokinase (D-fructose:ATP) | ATP + D-Fructose → ADP + D-Fructose 6-phosphate + H+ | cytosol | 2.7.1.4 | WP_010663831.1 or WP_010664320.1 or WP_025007112.1 | -
Trehalose-phosphatase | H2O + Alpha,alpha'-Trehalose 6-phosphate → Phosphate + Trehalose | cytosol | 3.1.3.12 | WP_010663753.1 or (WP_010663174.1 and WP_010663753.1) | -
Maltose trehalose isomerase | Trehalose ⇌ Maltose | cytosol | 5.4.99.16 | - | -
Amylomaltase (maltotriose) | Maltose + Maltotriose → D-Glucose + Maltotetraose | cytosol | 2.4.1.25 | WP_010665098.1 | -
Amylomaltase (maltotetraose) | Maltose + Maltotetraose → D-Glucose + Maltopentaose | cytosol | 2.4.1.25 | WP_010665098.1 | -
Amylomaltase (maltopentaose) | Maltose + Maltopentaose → D-Glucose + Maltohexaose | cytosol | 2.4.1.25 | WP_010665098.1 | -
Amylomaltase (maltohexaose) | Maltose + Maltohexaose → D-Glucose + Maltoheptaose | cytosol | 2.4.1.25 | WP_010665098.1 | -
Maltodextrin glucosidase (maltoheptaose) | H2O + Maltoheptaose → D-Glucose + Maltohexaose | cytosol | 3.2.1.20 | WP_010663040.1 or WP_010663556.1 | -
Maltodextrin glucosidase (maltohexaose) | H2O + Maltohexaose → D-Glucose + Maltopentaose | cytosol | 3.2.1.20 | WP_010663040.1 or WP_010663556.1 | -
Maltodextrin glucosidase (maltopentaose) | H2O + Maltopentaose → D-Glucose + Maltotetraose | cytosol | 3.2.1.74 | WP_010663040.1 or WP_010663556.1 | -
Maltodextrin glucosidase (maltotetraose) | H2O + Maltotetraose → D-Glucose + Maltotriose | cytosol | - | WP_010663040.1 or WP_010663485.1 or WP_010663556.1 | -
Maltodextrin glucosidase (maltotriose) | H2O + Maltotriose → D-Glucose + Maltose | cytosol | 3.2.1.20 | WP_010663040.1 or WP_010663485.1 or WP_010663556.1 | -
Maltooligosyltrehalose synthase (maltotetraose) | Maltotetraose → Maltosyltrehalose | cytosol | - | - | -
Maltooligosyltrehalose trehalohydrolase (maltosyltrehalose) | H2O + Maltosyltrehalose → Maltose + Trehalose | cytosol | - | WP_010665099.1 | -
Maltooligosyltrehalose synthase (maltopentaose) | Maltopentaose → Maltotriosyltrehalose | cytosol | - | - | -
Maltooligosyltrehalose trehalohydrolase (maltotriosyltrehalose) | H2O + Maltotriosyltrehalose → Maltotriose + Trehalose | cytosol | - | WP_010665099.1 | -
Maltooligosyltrehalose synthase (maltohexaose) | Maltohexaose → Maltotetraosyltrehalose | cytosol | - | - | -
Maltooligosyltrehalose trehalohydrolase (maltotetraosyltrehalose) | H2O + Maltotetraosyltrehalose → Maltotetraose + Trehalose | cytosol | - | WP_010665099.1 | -
Maltooligosyltrehalose synthase (maltoheptaose) | Maltoheptaose → Maltopentaosyltrehalose | cytosol | - | - | -
Maltooligosyltrehalose trehalohydrolase (maltopentaosyltrehalose) | H2O + Maltopentaosyltrehalose → Maltopentaose + Trehalose | cytosol | - | WP_010665099.1 | -
UDPglucose 4-epimerase | UDPglucose ⇌ UDPgalactose | cytosol | 5.1.3.2 | WP_010665068.1 or WP_010665143.1 | -
Galactitol-1-phosphate dehydrogenase | Galactitol 1-phosphate + Nicotinamide adenine dinucleotide ⇌ H+ + Nicotinamide adenine dinucleotide - reduced + D-Tagatose 6-phosphate | cytosol | 1.1.1.251, 1.1.1. | - | -
Phosphofructokinase | ATP + D-Tagatose 6-phosphate → ADP + H+ + D-Tagatose 1,6-biphosphate | cytosol | 2.7.1.56 | WP_010662034.1 or WP_010662271.1 | -
Glycolate oxidase | Glycolate + Ubiquinone-8 → Glyoxylate + Ubiquinol-8 | cytosol | - | - | -
Glucuronate isomerase (D-glucuronate) | D-Glucuronate ⇌ D-Fructuronate | cytosol | 5.3.1.12 | WP_010664749.1 | -
Mannonate oxidoreductase | D-Mannonate + Nicotinamide adenine dinucleotide ⇌ D-Fructuronate + H+ + Nicotinamide adenine dinucleotide - reduced | cytosol | 1.1.1.57 | WP_010662614.1 | -
Glucuronate isomerase (D-galacturonate) | D-Galacturonate ⇌ D-Tagaturonate | cytosol | 5.3.1.12 | WP_010664749.1 | -
Tagaturonate reductase | D-Altronate + Nicotinamide adenine dinucleotide ⇌ H+ + Nicotinamide adenine dinucleotide - reduced + D-Tagaturonate | cytosol | 1.1.1.58 | WP_029510512.1 | -
Hexokinase (D-mannose:ATP) | ATP + D-Mannose → ADP + H+ + D-Mannose 6-phosphate | cytosol | 2.7.1.7 | - | -
Phosphomannomutase | D-Mannose 1-phosphate ⇌ D-Mannose 6-phosphate | cytosol | 5.4.2.8 | WP_010665033.1 or WP_010665418.1 | -
Hydroxypyruvate reductase (NADH) | H+ + Hydroxypyruvate + Nicotinamide adenine dinucleotide - reduced → (R)-Glycerate + Nicotinamide adenine dinucleotide | cytosol | 1.1.1.81 | WP_010661935.1 or WP_010663239.1 or WP_010664124.1 | -
Ketoinositol reductase | Myo-Inositol + Nicotinamide adenine dinucleotide phosphate ⇌ H+ + Nicotinamide adenine dinucleotide phosphate - reduced + 2-Inosose | cytosol | - | WP_010662192.1 or WP_010662624.1 | -
B-galactosidase | H2O + Lactose → D-Galactose + D-Glucose | cytosol | 3.2.1.23 | WP_010663915.1 or WP_010664649.1 or WP_010665279.1 | -
B-galactosidase | H2O + Lactose → D-Galactose + D-Glucose | periplasm | 3.2.1.23 | WP_010664649.1 or WP_010664731.1 or WP_025007315.1 | -
Methylmalonyl-CoA mutase | Succinyl-CoA → (S)-Methylmalonyl-CoA | cytosol | - | WP_010662097.1 | -
Methylmalonyl-CoA decarboxylase | H+ + (S)-Methylmalonyl-CoA → CO2 + Propanoyl-CoA | cytosol | 4.1.1.9 | - | -
Pyruvate synthase | 2-Oxobutanoate + Coenzyme A + Ferredoxin (oxidized form 4:2) ⇌ CO2 + H+ + Propanoyl-CoA + Ferredoxin (reduced form 4:2) | cytosol | - | - | -
4-methyl-2-oxopentaoate dehydrogenase (ferredoxin) | 4-Methyl-2-oxopentanoate + Coenzyme A + Ferredoxin (oxidized form 4:2) ⇌ CO2 + H+ + Isovaleryl-CoA + Ferredoxin (reduced form 4:2) | cytosol | - | - | -
3-methyl-2-oxobutanoate dehydrogenase (ferredoxin) | 3-Methyl-2-oxobutanoate + Coenzyme A + Ferredoxin (oxidized form 4:2) ⇌ CO2 + H+ + Isobutyryl-CoA + Ferredoxin (reduced form 4:2) | cytosol | - | - | -
Phosphate acetyltransferase | Phosphate + Propanoyl-CoA → Coenzyme A + Propanoyl phosphate | cytosol | 2.3.1.8 | WP_010663675.1 | -
Propionate kinase | ADP + Propanoyl phosphate ⇌ ATP + Propionate (n-C3:0) | cytosol | 2.7.2.15 | WP_010663673.1 | -
Methylmalonyl-CoA epimerase | (R)-Methylmalonyl-CoA ⇌ (S)-Methylmalonyl-CoA | cytosol | 5.1.99.1 | WP_010662845.1 | -
Methylmalonyl-CoA mutase | Succinyl-CoA → (R)-Methylmalonyl-CoA | cytosol | 5.4.99.2 | WP_010662097.1 or (WP_010662097.1 and WP_010662099.1) | -
D-mannonate hydrolyase | D-Mannonate → 2-Dehydro-3-deoxy-D-gluconate + H2O | cytosol | 4.2.1.8 | WP_010664745.1 | -
Phenylacetate-CoA ligase | ATP + Coenzyme A + Phenylacetic acid → AMP + Phenylacetyl-CoA + Diphosphate | cytosol | 6.2.1.30 | WP_010662718.1 or WP_010662742.1 or WP_010663966.1 | -
Phosphopentomutase 2 (deoxyribose) | 2-Deoxy-D-ribose 1-phosphate ⇌ 2-Deoxy-D-ribose 5-phosphate | cytosol | 5.4.2.7 | - | -
Deoxyribose-phosphate aldolase | 2-Deoxy-D-ribose 5-phosphate → Acetaldehyde + Glyceraldehyde 3-phosphate | cytosol | 4.1.2.4 | WP_010662257.1 | -
Xylose isomerase | D-Xylose ⇌ D-Xylulose | cytosol | 5.3.1.5 | WP_010664371.1 | -
Xylulokinase | ATP + D-Xylulose → ADP + H+ + D-Xylulose 5-phosphate | cytosol | 2.7.1.17 | WP_010663059.1 or WP_010664372.1 | -
L-xylulokinase | ATP + L-Xylulose → ADP + H+ + L-Xylulose 5-phosphate | cytosol | 2.7.1.53 | WP_010663059.1 | -
L-xylulose 5-phosphate 3-epimerase | L-Xylulose 5-phosphate → L-Ribulose 5-phosphate | cytosol | 5.1.3.22 | WP_010663060.1 | -

Genes: WP_010664752.1, WP_010664323.1, WP_010665650.1, WP_010665286.1, WP_010662331.1, WP_010664667.1, WP_010664452.1, WP_010664445.1, WP_010663427.1, WP_010665098.1, WP_036162818.1, WP_010663062.1, WP_010663564.1, WP_010664748.1, WP_010662257.1, WP_010663397.1, WP_010664887.1, WP_010665123.1, WP_010662591.1, WP_010664246.1, WP_010663040.1, WP_010664749.1, WP_010663831.1, WP_010664320.1, WP_025007112.1, WP_010661935.1, WP_010663239.1, WP_010664124.1, WP_010662192.1, WP_010662624.1, WP_010663915.1, WP_010664649.1, WP_010665279.1, WP_010664731.1, WP_025007315.1, WP_010664473.1, WP_010662614.1, WP_010663485.1, WP_010663556.1, WP_010662845.1, WP_010662097.1, WP_010662099.1, WP_010664745.1, WP_010665099.1, WP_010662718.1, WP_010662742.1, WP_010663966.1, WP_010662034.1, WP_010662271.1, WP_010662450.1, WP_010664319.1, WP_010664983.1, WP_010665033.1, WP_010665418.1, WP_010663673.1, WP_010663675.1, WP_010662356.1, WP_010662440.1, WP_010663059.1, WP_010663060.1, WP_029510512.1, WP_010663557.1, WP_010663753.1, WP_010663174.1, WP_010665068.1, WP_010665143.1, WP_010662590.1, WP_010664371.1, WP_010664372.1